Pathway: Peptidoglycan biosynthesis - Vibrio ruber
KEGG pathway vru00550
Organism: Vibrio ruber (Prokaryotes > Bacteria > other Gammaproteobacteria > Vibrio)
The steps and any description are KEGG's general ones. This genome's genes are matched to them by orthology.
Class: Metabolism > Glycan biosynthesis and metabolism

Peptidoglycan is a macromolecule made of long aminosugar strands cross-linked by short peptides. It forms the cell wall in bacteria surrounding the cytoplasmic membrane. The glycan strands are typically comprised of repeating N-acetylglucosamine (GlcNAc) and N-acetylmuramic acid (MurNAc) disaccharides. Each MurNAc is linked to a peptide of three to five amino acid residues. Disaccharide subunits are first assembled on the cytoplasmic side of the bacterial membrane on a polyisoprenoid anchor (lipid I and II). Polymerization of disaccharide subunits by transglycosylases and cross-linking of glycan strands by transpeptidases occur on the other side of the membrane. Bacterial cell wall biosynthesis inhibitors form a major class of antibiotics.

## Reactions
- UDP-N-acetyl-alpha-D-glucosamine => UDP-N-acetyl-3-(1-carboxyvinyl)-D-glucosamine. Phosphoenolpyruvate + UDP-N-acetyl-alpha-D-glucosamine <=> UDP-N-acetyl-3-(1-carboxyvinyl)-D-glucosamine + Orthophosphate (R00660, EC 2.5.1.7). Catalysed by UDP-N-acetylglucosamine 1-carboxyvinyltransferase: murA (RND59_03960).
- UDP-N-acetyl-3-(1-carboxyvinyl)-D-glucosamine => UDP-N-acetylmuramate. UDP-N-acetylmuramate + NAD+ <=> UDP-N-acetyl-3-(1-carboxyvinyl)-D-glucosamine + NADH + H+ (R03191, EC 1.3.1.98). Catalysed by UDP-N-acetylmuramate dehydrogenase: murB (RND59_07635).
- UDP-N-acetylmuramate => UDP-N-acetylmuramoyl-L-alanine. ATP + UDP-N-acetylmuramate + L-Alanine <=> ADP + Orthophosphate + UDP-N-acetylmuramoyl-L-alanine (R03193, EC 6.3.2.8). Catalysed by UDP-N-acetylmuramate--alanine ligase: murC (RND59_09660).
- UDP-N-acetylmuramoyl-L-alanine => UDP-N-acetylmuramoyl-L-alanyl-D-glutamate. ATP + UDP-N-acetylmuramoyl-L-alanine + D-Glutamate <=> ADP + Orthophosphate + UDP-N-acetylmuramoyl-L-alanyl-D-glutamate (R02783, EC 6.3.2.9). Catalysed by UDP-N-acetylmuramoylalanine--D-glutamate ligase: murD (RND59_09645).
- UDP-N-acetylmuramoyl-L-alanyl-gamma-D-glutamyl-L-lysine + D-Alanyl-D-alanine => UDPMurNAc(oyl-L-Ala-D-gamma-Glu-L-Lys-D-Ala-D-Ala). ATP + UDP-N-acetylmuramoyl-L-alanyl-gamma-D-glutamyl-L-lysine + D-Alanyl-D-alanine <=> ADP + Orthophosphate + UDPMurNAc(oyl-L-Ala-D-gamma-Glu-L-Lys-D-Ala-D-Ala) (R04573, EC 6.3.2.10). Catalysed by UDP-N-acetylmuramoyl-tripeptide--D-alanyl-D-alanine ligase: murF (RND59_09635).
- UDPMurNAc(oyl-L-Ala-D-gamma-Glu-L-Lys-D-Ala-D-Ala) + di-trans,poly-cis-Undecaprenyl phosphate => MurAc(oyl-L-Ala-D-gamma-Glu-L-Lys-D-Ala-D-Ala)-diphospho-undecaprenol. UDPMurNAc(oyl-L-Ala-D-gamma-Glu-L-Lys-D-Ala-D-Ala) + di-trans,poly-cis-Undecaprenyl phosphate <=> UMP + MurAc(oyl-L-Ala-D-gamma-Glu-L-Lys-D-Ala-D-Ala)-diphospho-undecaprenol (R05629, EC 2.7.8.13). Catalysed by phospho-N-acetylmuramoyl-pentapeptide-transferase: mraY (RND59_09640).
- MurAc(oyl-L-Ala-D-gamma-Glu-L-Lys-D-Ala-D-Ala)-diphospho-undecaprenol => Undecaprenyl-diphospho-N-acetylmuramoyl-(N-acetylglucosamine)-L-alanyl-gamma-D-glutamyl-L-lysyl-D-alanyl-D-alanine. MurAc(oyl-L-Ala-D-gamma-Glu-L-Lys-D-Ala-D-Ala)-diphospho-undecaprenol + UDP-N-acetyl-alpha-D-glucosamine <=> Undecaprenyl-diphospho-N-acetylmuramoyl-(N-acetylglucosamine)-L-alanyl-gamma-D-glutamyl-L-lysyl-D-alanyl-D-alanine + UDP (R05662, EC 2.4.1.227). Catalysed by UDP-N-acetylglucosamine--N-acetylmuramyl-(pentapeptide) pyrophosphoryl-undecaprenol N-acetylglucosamine transferase: murG (RND59_09655).
- UDP-N-acetylmuramoyl-L-alanyl-D-glutamate => UDP-N-acetylmuramoyl-L-alanyl-gamma-D-glutamyl-meso-2,6-diaminopimelate. ATP + UDP-N-acetylmuramoyl-L-alanyl-D-glutamate + meso-2,6-Diaminoheptanedioate <=> ADP + Orthophosphate + UDP-N-acetylmuramoyl-L-alanyl-gamma-D-glutamyl-meso-2,6-diaminopimelate (R02788, EC 6.3.2.13). Catalysed by UDP-N-acetylmuramoyl-L-alanyl-D-glutamate--2,6-diaminopimelate ligase: murE (RND59_09630).
- UDP-N-acetylmuramoyl-L-alanyl-gamma-D-glutamyl-meso-2,6-diaminopimelate + D-Alanyl-D-alanine => UDP-N-acetylmuramoyl-L-alanyl-D-glutamyl-6-carboxy-L-lysyl-D-alanyl-D-alanine. ATP + UDP-N-acetylmuramoyl-L-alanyl-gamma-D-glutamyl-meso-2,6-diaminopimelate + D-Alanyl-D-alanine <=> ADP + Orthophosphate + UDP-N-acetylmuramoyl-L-alanyl-D-glutamyl-6-carboxy-L-lysyl-D-alanyl-D-alanine (R04617, EC 6.3.2.10). Catalysed by UDP-N-acetylmuramoyl-tripeptide--D-alanyl-D-alanine ligase: murF.
- UDP-N-acetylmuramoyl-L-alanyl-D-glutamyl-6-carboxy-L-lysyl-D-alanyl-D-alanine + di-trans,poly-cis-Undecaprenyl phosphate => Undecaprenyl-diphospho-N-acetylmuramoyl-L-alanyl-D-glutamyl-meso-2,6-diaminopimeloyl-D-alanyl-D-alanine. UDP-N-acetylmuramoyl-L-alanyl-D-glutamyl-6-carboxy-L-lysyl-D-alanyl-D-alanine + di-trans,poly-cis-Undecaprenyl phosphate <=> UMP + Undecaprenyl-diphospho-N-acetylmuramoyl-L-alanyl-D-glutamyl-meso-2,6-diaminopimeloyl-D-alanyl-D-alanine (R05630, EC 2.7.8.13). Catalysed by phospho-N-acetylmuramoyl-pentapeptide-transferase: mraY.
- Undecaprenyl-diphospho-N-acetylmuramoyl-L-alanyl-D-glutamyl-meso-2,6-diaminopimeloyl-D-alanyl-D-alanine => Undecaprenyl-diphospho-N-acetylmuramoyl-(N-acetylglucosamine)-L-alanyl-D-glutamyl-meso-2,6-diaminopimeloyl-D-alanyl-D-alanine. Undecaprenyl-diphospho-N-acetylmuramoyl-L-alanyl-D-glutamyl-meso-2,6-diaminopimeloyl-D-alanyl-D-alanine + UDP-N-acetyl-alpha-D-glucosamine <=> Undecaprenyl-diphospho-N-acetylmuramoyl-(N-acetylglucosamine)-L-alanyl-D-glutamyl-meso-2,6-diaminopimeloyl-D-alanyl-D-alanine + UDP (R05032, EC 2.4.1.227). Catalysed by UDP-N-acetylglucosamine--N-acetylmuramyl-(pentapeptide) pyrophosphoryl-undecaprenol N-acetylglucosamine transferase: murG.
- UDP-N-acetyl-3-(1-carboxyvinyl)-D-glucosamine => UDP-N-acetylmuramate. UDP-N-acetylmuramate + NADP+ <=> UDP-N-acetyl-3-(1-carboxyvinyl)-D-glucosamine + NADPH + H+ (R03192, EC 1.3.1.98). Catalysed by UDP-N-acetylmuramate dehydrogenase: murB.
- D-Alanine <=> D-Alanyl-D-alanine. ATP + 2 D-Alanine <=> ADP + Orthophosphate + D-Alanyl-D-alanine (R01150, EC 6.3.2.4). Catalysed by D-alanine-D-alanine ligase: RND59_20070.
- trans,trans-Farnesyl diphosphate => di-trans,poly-cis-Undecaprenyl diphosphate. trans,trans-Farnesyl diphosphate + 8 Isopentenyl diphosphate <=> di-trans,poly-cis-Undecaprenyl diphosphate + 8 Diphosphate (R06447, EC 2.5.1.31). Catalysed by undecaprenyl diphosphate synthase: uppS (RND59_10210).
- di-trans,poly-cis-Undecaprenyl diphosphate => di-trans,poly-cis-Undecaprenyl phosphate. di-trans,poly-cis-Undecaprenyl diphosphate + H2O <=> di-trans,poly-cis-Undecaprenyl phosphate + Orthophosphate (R05627, EC 3.6.1.27). Catalysed by undecaprenyl-diphosphatase: RND59_09165; undecaprenyl-diphosphatase: RND59_03770.

## Other genes on the map
- RND59_04625: PBP1A family penicillin-binding protein [K05366; EC 2.4.99.28, 3.4.16.4]
- mrcB (RND59_03220): penicillin-binding protein 1B [K05365; EC 2.4.99.28, 3.4.16.4]
- pbpC (RND59_15680): penicillin-binding protein 1C [K05367; EC 2.4.99.28]
- mrdA (RND59_01395): penicillin-binding protein 2 [K05515; EC 3.4.16.4]
- RND59_09625: penicillin-binding transpeptidase domain-containing protein [K03587; EC 3.4.16.4]
- RND59_01410: serine hydrolase [K07258; EC 3.4.16.4]
- dacB (RND59_03165): serine-type D-Ala-D-Ala carboxypeptidase [K07259; EC 3.4.16.4, 3.4.21.-]

## Compounds on the reference map, across all species
UDP-N-acetyl-alpha-D-glucosamine; D-Alanine; trans,trans-Farnesyl diphosphate; UDP-N-acetylmuramoyl-L-alanyl-D-glutamate; D-Alanyl-D-alanine; UDP-N-acetylmuramate; UDP-N-acetylmuramoyl-L-alanine; di-trans,poly-cis-Undecaprenyl diphosphate; UDP-N-acetyl-3-(1-carboxyvinyl)-D-glucosamine; UDPMurNAc(oyl-L-Ala-D-gamma-Glu-L-Lys-D-Ala-D-Ala); MurAc(oyl-L-Ala-D-gamma-Glu-L-Lys-D-Ala-D-Ala)-diphospho-undecaprenol; UDP-N-acetylmuramoyl-L-alanyl-gamma-D-glutamyl-meso-2,6-diaminopimelate; UDP-N-acetylmuramoyl-L-alanyl-D-glutamyl-6-carboxy-L-lysyl-D-alanyl-D-alanine; UDP-N-acetylmuramoyl-L-alanyl-gamma-D-glutamyl-L-lysine; Undecaprenyl-diphospho-N-acetylmuramoyl-(N-acetylglucosamine)-L-alanyl-gamma-D-glutamyl-L-lysyl-D-alanyl-D-alanine; Undecaprenyl-diphospho-N-acetylmuramoyl-(N-acetylglucosamine)-L-alanyl-D-isoglutaminyl-L-lysyl-D-alanyl-D-alanine; Undecaprenyl-diphospho-N-acetylmuramoyl-(N-acetylglucosamine)-L-alanyl-D-isoglutaminyl-L-lysyl-(glycyl)5-D-alanyl-D-alanine; Crosslinked peptidoglycan; Undecaprenyl-diphospho-N-acetylmuramoyl-L-alanyl-D-glutamyl-meso-2,6-diaminopimeloyl-D-alanyl-D-alanine; Undecaprenyl-diphospho-N-acetylmuramoyl-(N-acetylglucosamine)-L-alanyl-D-glutamyl-meso-2,6-diaminopimeloyl-D-alanyl-D-alanine; Undecaprenyl-diphospho-N-acetylmuramoyl-(N-acetylglucosamine)-L-alanyl-D-isoglutaminyl-L-lysyl-(glycyl)-D-alanyl-D-alanine; Undecaprenyl-diphospho-N-acetylmuramoyl-(N-acetylglucosamine)-L-alanyl-D-isoglutaminyl-L-lysyl-(glycyl)3-D-alanyl-D-alanine; Undecaprenyl-diphospho-N-acetylmuramoyl-(N-acetylglucosamine)-L-alanyl-gamma-D-glutamyl-L-lysyl-(L-alanyl-L-alanyl)-D-alanyl-D-alanine; Undecaprenyl-diphospho-N-acetylmuramoyl-(N-acetylglucosamine)-L-alanyl-gamma-D-glutamyl-L-lysyl-(L-alanyl)-D-alanyl-D-alanine; di-trans,poly-cis-Undecaprenyl phosphate; di-trans,poly-cis-Undecaprenol; UDP-N-acetyl-alpha-D-muramoyl-L-alanyl-L-glutamate

## Related pathways
- D-Amino acid metabolism; Amino sugar and nucleotide sugar metabolism; Terpenoid backbone biosynthesis
